Organism: Bifidobacterium leontopitheci. Proteins placed by automatic annotation (unreviewed entries).

Other members. Genes: F7D09_1718 (A0A6I1GDR3)

Pathway: dTDP-L-rhamnose biosynthesis (carbohydrate biosynthesis) in Bifidobacterium leontopitheci.
